Purine nucleoside salvage in Paracoccus yeei

Class: Purine metabolism. Proteins placed by automatic annotation (unreviewed entries).

Other members. Genes: A6J80_13080 (A0A1V0GTN6)
